Organic Nitrogen Assimilation

Organism: Sorghum bicolor
Source: SorghumBicolorCyc table of 20230103 (computationally predicted pathway/genome database)

Steps:
1. (S)-(+)-allantoin + H2O => H+ + allantoate (EC 3.5.2.5; ALLANTOINASE-RXN)
   enzyme: allantoinase, encoded by Sobic.006G270100
2. H2O + allantoate => (S)-ureidoglycolate + urea (EC 3.5.3.4; ALLANTOICASE-RXN)
   no enzyme is linked to this step in the database
3. (S)-ureidoglycolate => urea + glyoxylate (EC 4.3.2.3; UREIDOGLYCOLATE-LYASE-RXN)
   no enzyme is linked to this step in the database
4. urea [out] => urea [in] (TRANS-RXN4LZ-7041; location: extracellular space to cytosol)
   no enzyme is linked to this step in the database
5. CO2 + H2O + urea + ATP => 2 H+ + ADP + phosphate + urea-1-carboxylate (EC 6.3.4.6; UREA-CARBOXYLASE-RXN)
   enzyme: urea carboxylase, encoded by Sobic.004G351000
   follows step 3
6. urea-1-carboxylate + H2O + 3 H+ => 2 ammonium + 2 CO2 (EC 3.5.1.54; ALLOPHANATE-HYDROLASE-RXN)
   enzyme: Allophanate hydrolase, encoded by Sobic.004G351000
7. H2O + L-arginine => ammonium + L-citrulline (EC 3.5.3.6; ARGININE-DEIMINASE-RXN)
   no enzyme is linked to this step in the database
8. L-citrulline + H2O => L-ornithine + CO2 + ammonia (EC 3.5.1.20; CITRULLINASE-RXN)
   no enzyme is linked to this step in the database
9. H+ + L-citrulline + phosphate <=> L-ornithine + carbamoyl phosphate (EC 2.1.3.3; ORNCARBAMTRANSFER-RXN)
   enzyme: ornithine carbamoyltransferase, encoded by Sobic.004G268100
   follows step 7
10. L-ornithine + 2-oxoglutarate => L-glutamate + L-glutamate 5-semialdehyde (EC 2.6.1.13; ORNITHINE-GLU-AMINOTRANSFORASE-RXN)
   enzyme: ornithine aminotransferase, encoded by Sobic.001G156100
   follows step 8
11. 2-oxoglutarate + L-glutamine + 2 reduced ferredoxin [iron-sulfur] cluster + 2 H+ => 2 L-glutamate + 2 oxidized ferredoxin [iron-sulfur] cluster (EC 1.4.7.1; GLUTAMATE-SYNTHASE-FERREDOXIN-RXN)
   enzyme: glutamate synthase (ferredoxin), encoded by Sobic.002G402700
   follows step 12
12. ammonium + L-glutamate + ATP => H+ + L-glutamine + ADP + phosphate (EC 6.3.1.2; GLUTAMINESYN-RXN)
   enzyme: glutamine synthetase, encoded by Sobic.004G247000, Sobic.001G231000, Sobic.001G116400, Sobic.001G451500, Sobic.006G249400
   follows step 13, 10
13. L-glutamine + 2-oxoglutarate + NADH + H+ => 2 L-glutamate + NAD+ (EC 1.4.1.14; GLUTAMATE-SYNTHASE-NADH-RXN)
   enzyme: glutamate synthase, encoded by Sobic.007G174600, Sobic.004G209300, Sobic.005G150250, Sobic.009G225700, Sobic.K010300, Sobic.003G258800, Sobic.010G060800
14. H+ + H2O + adenine => ammonium + hypoxanthine (EC 3.5.4.2; ADENINE-DEAMINASE-RXN)
   no enzyme is linked to this step in the database
15. hypoxanthine + NAD+ + H2O => xanthine + NADH + H+ (EC 1.17.1.4; RXN-7682)
   no enzyme is linked to this step in the database
16. H+ + H2O + guanine => xanthine + ammonium (EC 3.5.4.3; GUANINE-DEAMINASE-RXN)
   enzyme: guanine deaminase, encoded by Sobic.001G026900, Sobic.002G090200, Sobic.002G090300
17. xanthine + NAD+ + H2O <=> urate + NADH + H+ (EC 1.17.1.4; RXN0-901)
   enzyme: xanthine:NAD+ oxidoreductase, encoded by Sobic.001G325200
   follows step 15
18. 2 H2O + 2 dioxygen + 2 urate + 2 H2O => allantoin + CO2 + hydrogen peroxide (EC 1.7.3.3; RXN-7610)
   no enzyme is linked to this step in the database
19. ammonia + ammonia => ammonia + ammonia (TRANS-RXN4LZ-7; transport across a membrane, sides not stored in this copy)
   no enzyme is linked to this step in the database
20. dioxygen + H2O + a proteinogenic amino acid => ammonium + hydrogen peroxide + a 2-oxo carboxylate (EC 1.4.3.2; L-AMINO-ACID-OXIDASE-RXN; location: periplasm)
   no enzyme is linked to this step in the database

Genes (21): Sobic.006G270100, Sobic.004G351000, Sobic.004G268100, Sobic.001G156100, Sobic.002G402700, Sobic.004G247000, Sobic.001G231000, Sobic.001G116400, Sobic.001G451500, Sobic.006G249400, Sobic.007G174600, Sobic.004G209300, Sobic.005G150250, Sobic.009G225700, Sobic.K010300, Sobic.003G258800, Sobic.010G060800, Sobic.001G026900, Sobic.002G090200, Sobic.002G090300, Sobic.001G325200

Identifier: PWY4LZ-81
Pathway class: Degradation/Utilization/Assimilation - Other
References: PMID 19409111

Summary (from the reference record of this pathway):
Chlamydomonas preferentially uses ammonium as inorganic nitrogen for growth. When ammonium is limited, other inorganic or organic nitrogen sources can be assimilated after their transformation into ammonium, which is subsequently incorporated into carbon skeletons by the glutamine synthetase/glutamate synthase (GS/GOGAT) cycle. Urea can be readily assilmilated from the external medium. First it is transported by an active and energy-dependent transport system and then distributed. C. reinhardtii can use most extracellular amino acids as a sole nitrogen source.
